L-histidine biosynthesis in Olleya namhaensis

Class: Amino-acid biosynthesis. Proteins placed by automatic annotation (unreviewed entries).

Sub-pathway: L-histidine from 5-phospho-alpha-D-ribose 1-diphosphate
Step 1 of 9: ATP phosphoribosyltransferase (EC 2.4.2.17). Genes: hisG (SAMN05443431_107204, A0A1I3RAB4)
  1-(5-phospho-beta-D-ribosyl)-ATP + diphosphate = 5-phospho-alpha-D-ribose 1-diphosphate + ATP [RHEA:18473]
Step 3 of 9: phosphoribosyl-AMP cyclohydrolase (EC 3.5.4.19); phosphoribosyl-ATP diphosphatase (EC 3.6.1.31). Genes: hisI (SAMN05443431_107197, A0A1I3RBS1)
  1-(5-phospho-beta-D-ribosyl)-5'-AMP + H2O = 1-(5-phospho-beta-D-ribosyl)-5-[(5-phospho-beta-D-ribosylamino)methylideneamino]imidazole-4-carboxamide [RHEA:20049]
  1-(5-phospho-beta-D-ribosyl)-ATP + H2O = 1-(5-phospho-beta-D-ribosyl)-5'-AMP + diphosphate + H(+) [RHEA:22828]
Step 4 of 9: 1-(5-phosphoribosyl)-5-[(5-phosphoribosylamino)methylideneamino]imidazole-4-carboxamide isomerase (EC 5.3.1.16). Genes: hisA (SAMN05443431_107199, A0A1I3RBW0)
  1-(5-phospho-beta-D-ribosyl)-5-[(5-phospho-beta-D-ribosylamino)methylideneamino]imidazole-4-carboxamide = 5-[(5-phospho-1-deoxy-D-ribulos-1-ylimino)methylamino]-1-(5-phospho-beta-D-ribosyl)imidazole-4-carboxamide [RHEA:15469]
Step 5 of 9: imidazole glycerol-phosphate synthase (EC 4.3.2.10). Genes: hisF (SAMN05443431_107198, A0A1I3RBT9)
  5-[(5-phospho-1-deoxy-D-ribulos-1-ylimino)methylamino]-1-(5-phospho-beta-D-ribosyl)imidazole-4-carboxamide + L-glutamine = D-erythro-1-(imidazol-4-yl)glycerol 3-phosphate + 5-amino-1-(5-phospho-beta-D-ribosyl)imidazole-4-carboxamide + L-glutamate + H(+) [RHEA:24793]
Step 5 of 9: imidazole glycerol-phosphate synthase (EC 4.3.2.10); glutaminase (EC 3.5.1.2). Genes: hisH (SAMN05443431_107200, A0A1I3R967)
  5-[(5-phospho-1-deoxy-D-ribulos-1-ylimino)methylamino]-1-(5-phospho-beta-D-ribosyl)imidazole-4-carboxamide + L-glutamine = D-erythro-1-(imidazol-4-yl)glycerol 3-phosphate + 5-amino-1-(5-phospho-beta-D-ribosyl)imidazole-4-carboxamide + L-glutamate + H(+) [RHEA:24793]
  L-glutamine + H2O = L-glutamate + NH4(+) [RHEA:15889]
Step 6 of 9: imidazoleglycerol-phosphate dehydratase (EC 4.2.1.19); histidinol-phosphatase (EC 3.1.3.15). Genes: hisB (SAMN05443431_107201, A0A1I3R9B2)
  D-erythro-1-(imidazol-4-yl)glycerol 3-phosphate = 3-(imidazol-4-yl)-2-oxopropyl phosphate + H2O [RHEA:11040]
  L-histidinol phosphate + H2O = L-histidinol + phosphate [RHEA:14465]
Step 7 of 9: histidinol-phosphate transaminase (EC 2.6.1.9). Genes: hisC (SAMN05443431_107202, A0A1I3RDD9)
  L-histidinol phosphate + 2-oxoglutarate = 3-(imidazol-4-yl)-2-oxopropyl phosphate + L-glutamate [RHEA:23744]
Step 9 of 9: histidinol dehydrogenase (EC 1.1.1.23). Genes: hisD (SAMN05443431_107203, A0A1I3RDF9)
  L-histidinol + 2 NAD(+) + H2O = L-histidine + 2 NADH + 3 H(+) [RHEA:20641]
